EIF5A2: predicted functional interactions
Reactome functional interaction network. Organism: Homo sapiens.

- EIF5A2 has a predicted functional interaction (classifier score) with EIF5A (0.99), EIF5AL1 (0.95), METTL14 (0.89), RPL13 (0.88), RPS21 (0.88).